# Streptococcus equinus CNU G6

Carbohydrate-active enzymes of this genome, by CAZy family (locus or protein name [GenBank protein]).
Taxonomy ID: 1335
Lineage: cellular organisms; Bacteria; Bacillati; Bacillota; Bacilli; Lactobacillales; Streptococcaceae; Streptococcus
Glycoside Hydrolases (GH) in 39 proteins; GlycosylTransferases (GT) in 24 proteins; Carbohydrate Esterases (CE) in 1 proteins; Carbohydrate-Binding Modules (CBM) in 8 proteins

GH1 (6): GPA00_07195 (AscB) [QGX46871.1]; GPA00_07285 [QGX46888.1]; GPA00_08095 [QGX47035.1]; GPA00_04080 [QGX46295.1]; GPA00_04190 (LacG) [QGX46317.1]; GPA00_08030 [QGX47023.1]
GH13 (4): GPA00_02675 (TreC) [QGX46083.1]; GPA00_04240 [QGX46327.1]; GPA00_07375 [QGX46905.1]; GPA00_04235 (GtfA) [QGX46326.1]
GH13+CBM26+CBM26 (1): GPA00_00745 [QGX45717.1]
GH16 (3): GPA00_02195 [QGX45991.1]; GPA00_02225 [QGX45997.1]; GPA00_02190 [QGX45990.1]
GH23 (2): GPA00_07360 [QGX46902.1]; GPA00_00480 [QGX45667.1]
GH25 (2): GPA00_08775 [QGX47328.1]; GPA00_00235 [QGX45622.1]
GH32 (1): GPA00_01585 [QGX45877.1]
GH36 (1): GPA00_04215 [QGX46322.1]
GH43 (3): GPA00_03930 [QGX46269.1]; GPA00_03935 [QGX46270.1]; GPA00_03925 [QGX46268.1]
GH51 (2): GPA00_03950 [QGX46273.1]; GPA00_03940 [QGX46271.1]
GH53+CBM61 (1): GPA00_04205 [QGX46320.1]
GH70 (1): GPA00_07465 [QGX46920.1]
GH73 (3): GPA00_04540 [QGX46381.1]; GPA00_00035 [QGX45583.1]; GPA00_08495 [QGX47110.1]
GH77 (1): GPA00_08945 (MalQ) [QGX47193.1]
GH94 (2): GPA00_02215 [QGX45995.1]; GPA00_02220 [QGX45996.1]
GH127 (1): GPA00_03890 [QGX46262.1]
GHnc (2): GPA00_09530 [QGX47365.1]; GPA00_02840 [QGX46116.1]
GT2 (8): GPA00_08830 [QGX47170.1]; GPA00_08790 [QGX47162.1]; GPA00_08845 [QGX47173.1]; GPA00_04975 [QGX46459.1]; GPA00_04980 [QGX46460.1]; GPA00_02070 [QGX45966.1]; GPA00_08810 [QGX47166.1]; GPA00_08860 [QGX47176.1]
GT4 (7): GPA00_08795 [QGX47163.1]; GPA00_00625 [QGX45694.1]; GPA00_00620 [QGX45693.1]; GPA00_08800 [QGX47164.1]; GPA00_06955 [QGX46828.1]; GPA00_06960 [QGX46829.1]; GPA00_08865 [QGX47177.1]
GT28 (1): GPA00_05630 [QGX46574.1]
GT35 (1): GPA00_08940 (GlgP) [QGX47192.1]
GT51 (3): GPA00_03610 [QGX46209.1]; GPA00_03830 [QGX46250.1]; GPA00_05195 [QGX46502.1]
GT119 (2): GPA00_00215 [QGX45618.1]; GPA00_09325 [QGX47265.1]
GT125 (1): GPA00_05915 [QGX46630.1]
GTnc (1): GPA00_06990 [QGX46835.1]
CE9 (1): GPA00_05080 (NagA) [QGX46479.1]
CBM13+GH5 (1): GPA00_04115 [QGX46302.1]
CBM41+CBM41+GH13+CBM41+CBM41+CBM48+GH13 (1): GPA00_09250 [QGX47250.1]
CBM50 (2): GPA00_02845 [QGX46117.1]; GPA00_01935 [QGX45940.1]
CBM66+GH32+CBM66 (1): GPA00_03730 [QGX46231.1]